Organism: Ananas comosus
Source: MapMan bin assignment (PLAZA 5.0)

Genes assigned to this bin (1):
- LOC109722375 (3-deoxy-manno-octulosonate cytidylyltransferase, mitochondrial)

MapMan bin: Cell wall organisation > pectin > rhamnogalacturonan II > biosynthesis > 2-keto-3-deoxymanno-octulosonic acid (KDO) biosynthesis > CMP-KDO synthetase
Identifier: 21.3.3.1.2.3
Parent bin: Cell wall organisation > pectin > rhamnogalacturonan II > biosynthesis > 2-keto-3-deoxymanno-octulosonic acid (KDO) biosynthesis
